Organism: Rattus norvegicus (translated from human by orthology)

Regulation collected from pathway and interaction resources:
A0A0G2JSI8 regulates transcription of [this gene product] [HTRIdb; PMID 20610535]
Binding partners, no direction known: A0A8I6ALV8 [BioGRID, HINT; PMID 24614595, 27291054]

Target: Map7d3
Identifier: A0A8I6A1Q2